Lipid IV(A) biosynthesis in Methylobacterium oryzihabitans

Class: Glycolipid biosynthesis. Proteins placed by automatic annotation (unreviewed entries).

Sub-pathway: lipid IV(A) from (3R)-3-hydroxytetradecanoyl-[acyl-carrier-protein] and UDP-N-acetyl-alpha-D-glucosamine
Step 1 of 6: acyl-[acyl-carrier-protein]--UDP-N-acetylglucosamine O-acyltransferase (EC 2.3.1.129). Genes: lpxA (EOE48_14590, A0A3S3U766)
  a (3R)-hydroxyacyl-[ACP] + UDP-N-acetyl-alpha-D-glucosamine = a UDP-3-O-[(3R)-3-hydroxyacyl]-N-acetyl-alpha-D-glucosamine + holo-[ACP] [RHEA:67812]
Step 2 of 6: UDP-3-O-acyl-N-acetylglucosamine deacetylase (EC 3.5.1.108). Genes: lpxC (EOE48_20310, A0A3S2V477)
  a UDP-3-O-[(3R)-3-hydroxyacyl]-N-acetyl-alpha-D-glucosamine + H2O = a UDP-3-O-[(3R)-3-hydroxyacyl]-alpha-D-glucosamine + acetate [RHEA:67816]
Step 6 of 6: tetraacyldisaccharide 4'-kinase (EC 2.7.1.130). Genes: lpxK (EOE48_16340, A0A437P331)
  a lipid A disaccharide + ATP = a lipid IVA + ADP + H(+) [RHEA:67840]
